A KEGG organism pathway
Organism: Solanum lycopersicum (tomato) (Eukaryotes > Plants > Eudicots > Nightshade family)
Projected from a reference pathway through KEGG orthologs, so not all of it need apply to this organism.

Reaction sequence 1
(1) L-Tryptophan => Tryptamine. L-Tryptophan <=> Tryptamine + CO2 (R00685, EC 4.1.1.105, 4.1.1.28). Catalysed by aromatic-L-amino-acid/L-tryptophan decarboxylase: 101244707, 101251901, 101263431.
(2) Tryptamine => Serotonin. Tryptamine + [Reduced NADPH---hemoprotein reductase] + Oxygen <=> Serotonin + [Oxidized NADPH---hemoprotein reductase] + H2O (R12659, EC 1.14.14.186). Catalysed by tryptamine 5-hydroxylase: 100736505.
(3) Serotonin => N-Acetylserotonin. Acetyl-CoA + Serotonin <=> CoA + N-Acetylserotonin (R02911, EC 2.3.1.87). Catalysed by aralkylamine N-acetyltransferase: 101247616, SNAT (101262573).
(4) N-Acetylserotonin => Melatonin. S-Adenosyl-L-methionine + N-Acetylserotonin <=> S-Adenosyl-L-homocysteine + Melatonin (R03130, EC 2.1.1.4). Catalysed by caffeic acid 3-O-methyltransferase / acetylserotonin O-methyltransferase / flavone 3'-O-methyltransferase: 101247834, 101251452, 101258157, CTOMT1 (101261963), 101262824; acetylserotonin O-methyltransferase, plant: 101249609, 101264992, 101265297.

Further reactions
- 5-Hydroxy-L-tryptophan => Serotonin. 5-Hydroxy-L-tryptophan <=> Serotonin + CO2 (R02701, EC 4.1.1.28). Catalysed by aromatic-L-amino-acid/L-tryptophan decarboxylase: 101244707, 101251901, 101263431.
- 3-Hydroxyanthranilate => Cinnavalininate. 2 3-Hydroxyanthranilate + 4 Oxygen <=> Cinnavalininate + 2 Superoxide + 2 Hydrogen peroxide + 2 H+ (R02670, EC 1.11.1.6). Catalysed by catalase: 101259333, CAT2 (543585), cat1 (543990).
- Indole-3-acetate => 2-Oxoindole-3-acetate. Indole-3-acetate + 2-Oxoglutarate + Oxygen <=> 2-Oxoindole-3-acetate + Succinate + CO2 (R12501, EC 1.14.11.-). Catalysed by 2-oxoglutarate-dependent dioxygenase: 101249330, 101268251, 101268833.
- Indole-3-acetaldehyde => Indole-3-acetate. Indole-3-acetaldehyde + NAD+ + H2O <=> Indole-3-acetate + NADH + H+ (R02678, EC 1.2.1.3). Catalysed by aldehyde dehydrogenase (NAD+): 101247085, ALDH2B7a (101250104), 101250474, ADH2B7d (101254485), 101257095, ALD3H1 (101262822), ADH3F1a (101267634), 104645747; aldehyde dehydrogenase family 7 member A1: 101252968.
- Indolepyruvate => Indole-3-acetate. Indolepyruvate + NADPH + H+ + Oxygen <=> Indole-3-acetate + NADP+ + H2O + CO2 (R10181, EC 1.14.13.168). Catalysed by indole-3-pyruvate monooxygenase: FZY (100037507), 101244712, 101245887, FZY2 (101256506), FZY4 (101260940), FZY6 (101261658), FZY5 (101265554), FZY3 (101266165), 101267265.
- Indolepyruvate => L-Tryptophan. L-Methionine + Indolepyruvate <=> 4-Methylthio-2-oxobutanoic acid + L-Tryptophan (R12055, EC 2.6.1.-). Catalysed by aromatic aminotransferase: 101244469.
- (Indol-3-yl)acetamide => Indole-3-acetate. (Indol-3-yl)acetamide + H2O <=> Indole-3-acetate + Ammonia (R03096, EC 3.5.1.4). Catalysed by amidase: 101255659, 101257218, 104644402, 109119323.
- Indolylmethylthiohydroximate => Indolylmethyl-desulfoglucosinolate. Indolylmethylthiohydroximate + UDP-glucose <=> Indolylmethyl-desulfoglucosinolate + UDP (R08164, EC 2.4.1.195). Catalysed by N-hydroxythioamide S-beta-glucosyltransferase: 101251379.
- L-Tryptophan => Indolepyruvate. L-Tryptophan + Pyruvate <=> Indolepyruvate + L-Alanine (R10180, EC 2.6.1.99). Catalysed by L-tryptophan---pyruvate aminotransferase: TAA1 (101246927), 101253797, 101262607.
- 2-Oxoadipate => Glutaryl-CoA. 2-Oxoadipate + CoA + NAD+ <=> Glutaryl-CoA + CO2 + NADH + H+ (R01933, EC 1.2.1.-). Catalysed by dihydrolipoyl dehydrogenase: 101245293, 101245444, 101246429, 544237; 2-oxoglutarate dehydrogenase E2 component (dihydrolipoamide succinyltransferase): alpha-kGDH (101258624), 101268590.
- Crotonoyl-CoA => (S)-3-Hydroxybutanoyl-CoA. (S)-3-Hydroxybutanoyl-CoA <=> Crotonoyl-CoA + H2O (R03026, EC 4.2.1.17). Catalysed by enoyl-CoA hydratase: 101263745.
- Acetoacetyl-CoA => Acetyl-CoA. 2 Acetyl-CoA <=> CoA + Acetoacetyl-CoA (R00238, EC 2.3.1.9). Catalysed by acetyl-CoA C-acetyltransferase: ACAT2 (101256172), ACAT1 (101260435), ACAT3 (101262830).
- 5-Hydroxykynurenine => 5-Hydroxykynurenamine. 5-Hydroxykynurenamine + CO2 <=> 5-Hydroxykynurenine (R04909, EC 4.1.1.28). Catalysed by aromatic-L-amino-acid/L-tryptophan decarboxylase: 101244707, 101251901, 101263431.
- 5-Hydroxyindoleacetaldehyde => 5-Hydroxyindoleacetate. 5-Hydroxyindoleacetaldehyde + NAD+ + H2O <=> 5-Hydroxyindoleacetate + H+ + NADH (R04903, EC 1.2.1.3). Catalysed by aldehyde dehydrogenase (NAD+): 101247085, ALDH2B7a, 101250474, ADH2B7d, 101257095, ALD3H1, ADH3F1a, 104645747; aldehyde dehydrogenase family 7 member A1: 101252968.

Compounds on the reference map, across all species
Acetyl-CoA; L-Tryptophan; Anthranilate; 2-Oxoadipate; L-Kynurenine; Indolepyruvate; Acetoacetyl-CoA; Tryptamine; Indole; Glutaryl-CoA; 3-Hydroxyanthranilate; Indole-3-acetaldehyde; 5-Hydroxy-L-tryptophan; Serotonin; Crotonoyl-CoA; Indole-3-acetate; Indole-3-ethanol; N-Acetylserotonin; 7,8-Dihydroxykynurenate; (S)-3-Hydroxybutanoyl-CoA; 7,8-Dihydro-7,8-dihydroxykynurenate; 4-(2-Aminophenyl)-2,4-dioxobutanoate; Melatonin; 4-Hydroxy-2-quinolinecarboxylic acid; 2-Aminophenol; 2-Aminophenoxazin-3-one; N-Acetylisatin; 2-Aminomuconate; N-Acetylindoxyl; Xanthurenic acid; (Indol-3-yl)acetamide; L-Formylkynurenine; 2,3-Dihydroxyindole; Indole-3-acetaldehyde oxime; 3-Indoleacetonitrile; 3-Hydroxy-L-kynurenine; (Indol-3-yl)glycolaldehyde; gamma-Oxalocrotonate; 2-Formylaminobenzaldehyde; Quinolinate; 2-Aminomuconate semialdehyde; 2-Amino-3-carboxymuconate semialdehyde; 5-Hydroxyindoleacetaldehyde; 5-Hydroxyindoleacetate; 3-Hydroxykynurenamine; 4,8-Dihydroxyquinoline; 5-Hydroxykynurenamine; 4,6-Dihydroxyquinoline; Cinnavalininate; 5-(3'-Carboxy-3'-oxopropenyl)-4,6-dihydroxypicolinate; Formyl-N-acetyl-5-methoxykynurenamine; 6-Hydroxymelatonin; 3-Methylindolepyruvate; 4-(2-Amino-3-hydroxyphenyl)-2,4-dioxobutanoate; 5-Hydroxyindolepyruvate; Formyl-5-hydroxykynurenamine; 5-Hydroxy-N-formylkynurenine; 5-Hydroxykynurenine; 4-(2-Amino-5-hydroxyphenyl)-2,4-dioxobutanoate; Formylanthranilate; 5-(2'-Formylethyl)-4,6-dihydroxypicolinate; 5-(2'-Carboxyethyl)-4,6-dihydroxypicolinate; 5-(3'-Carboxy-3'-oxopropyl)-4,6-dihydroxypicolinate; Indoxyl; 5-Methoxytryptamine; 5-Methoxyindoleacetate; 6-Hydroxykynurenate; 8-Methoxykynurenate; 3-Methoxyanthranilate; 5-Hydroxyindoleacetylglycine; 3-Methyldioxyindole; 2-Formaminobenzoylacetate; Glucobrassicin; N-Methylserotonin; N-Methyltryptamine; Skatole; Picolinic acid; Indolylmethylthiohydroximate; Indolylmethyl-desulfoglucosinolate; S-(Indolylmethylthiohydroximoyl)-L-cysteine; N-Hydroxyl-tryptamine; (R)-(Indol-3-yl)lactate; 2-Oxoindole-3-acetate; Didemethylasterriquinone D

Name of this pathway: Tryptophan metabolism - Solanum lycopersicum (tomato)
KEGG pathway sly00380
Class: Metabolism > Amino acid metabolism

Modules complete in this genome
- Melatonin biosynthesis, plants, tryptophan => serotonin => melatonin (M00936)

Related pathways
- Glycolysis / Gluconeogenesis; Phenylalanine, tyrosine and tryptophan biosynthesis; Nicotinate and nicotinamide metabolism

References
- Woodward AW and Bartel B. Auxin: regulation, action, and interaction. Ann Bot 95:707-35 (2005) doi:10.1093/aob/mci083
